A KEGG organism pathway
Organism: Macrobrachium nipponense (oriental river prawn) (Eukaryotes > Animals > other Arthropods > Crustaceans)
Projected from a reference pathway through KEGG orthologs, so not all of it need apply to this organism.

## Reaction sequence 1
1) beta-D-Glucose 6-phosphate => D-Glucono-1,5-lactone 6-phosphate. beta-D-Glucose 6-phosphate + NADP+ <=> D-Glucono-1,5-lactone 6-phosphate + NADPH + H+ (R02736, EC 1.1.1.363, 1.1.1.49). Catalysed by glucose-6-phosphate 1-dehydrogenase: Zw (135201461). Alternatively: beta-D-Glucose 6-phosphate + NAD+ <=> D-Glucono-1,5-lactone 6-phosphate + NADH + H+ (R10907, EC 1.1.1.363). Catalysed by glucose-6-phosphate 1-dehydrogenase: Zw.
2) D-Glucono-1,5-lactone 6-phosphate => 6-Phospho-D-gluconate. D-Glucono-1,5-lactone 6-phosphate + H2O <=> 6-Phospho-D-gluconate (R02035, EC 3.1.1.31). Catalysed by 6-phosphogluconolactonase: 135201435.
3) 6-Phospho-D-gluconate => D-Ribulose 5-phosphate. 6-Phospho-D-gluconate + NADP+ <=> D-Ribulose 5-phosphate + CO2 + NADPH + H+ (R01528, EC 1.1.1.44). Catalysed by 6-phosphogluconate dehydrogenase: Pgd (135214489). Alternatively: 6-Phospho-D-gluconate + NAD+ <=> D-Ribulose 5-phosphate + CO2 + NADH + H+ (R10221, EC 1.1.1.343). Catalysed by 6-phosphogluconate dehydrogenase: Pgd.
4) D-Ribulose 5-phosphate <=> D-Xylulose 5-phosphate (R01529, EC 5.1.3.1). Catalysed by ribulose-phosphate 3-epimerase: 135200822.
5) From the product of step 3: D-Ribulose 5-phosphate <=> D-Ribose 5-phosphate. D-Ribose 5-phosphate <=> D-Ribulose 5-phosphate (R01056, EC 5.3.1.6). Catalysed by ribose 5-phosphate isomerase A: 135225260, 135225261.
6) D-Ribose 5-phosphate + D-Xylulose 5-phosphate <=> Sedoheptulose 7-phosphate + D-Glyceraldehyde 3-phosphate. Sedoheptulose 7-phosphate + D-Glyceraldehyde 3-phosphate <=> D-Ribose 5-phosphate + D-Xylulose 5-phosphate (R01641, EC 2.2.1.1). Catalysed by transketolase: 135214483.
7) Sedoheptulose 7-phosphate + D-Glyceraldehyde 3-phosphate <=> D-Erythrose 4-phosphate + D-Fructose 6-phosphate (R08575, EC 2.2.1.2). Catalysed by transaldolase: Taldo (135205608).
8) D-Erythrose 4-phosphate + D-Xylulose 5-phosphate <=> D-Fructose 6-phosphate + D-Glyceraldehyde 3-phosphate. D-Fructose 6-phosphate + D-Glyceraldehyde 3-phosphate <=> D-Erythrose 4-phosphate + D-Xylulose 5-phosphate (R01067, EC 2.2.1.1). Catalysed by transketolase: 135214483.
9) D-Fructose 6-phosphate <=> alpha-D-Glucose 6-phosphate. alpha-D-Glucose 6-phosphate <=> D-Fructose 6-phosphate (R13199, EC 5.3.1.9). Catalysed by glucose-6-phosphate isomerase: Pgi (135221906).
10) alpha-D-Glucose 6-phosphate <=> beta-D-Glucose 6-phosphate (R02739, EC 5.3.1.9). Catalysed by glucose-6-phosphate isomerase: Pgi.

## Further reactions
D-Fructose 6-phosphate => D-Fructose 1,6-bisphosphate. ATP + D-Fructose 6-phosphate <=> ADP + D-Fructose 1,6-bisphosphate (R00756, EC 2.7.1.11). Catalysed by 6-phosphofructokinase 1: Pfk (135218461).
D-Fructose 1,6-bisphosphate <=> D-Glyceraldehyde 3-phosphate. D-Fructose 1,6-bisphosphate <=> Glycerone phosphate + D-Glyceraldehyde 3-phosphate (R01068, EC 4.1.2.13). Catalysed by fructose-bisphosphate aldolase, class I: 135219850, 135219851, 135220000.
D-Ribose 5-phosphate <=> 5-Phospho-alpha-D-ribose 1-diphosphate. ATP + D-Ribose 5-phosphate <=> AMP + 5-Phospho-alpha-D-ribose 1-diphosphate (R01049, EC 2.7.6.1). Catalysed by ribose-phosphate pyrophosphokinase: Prps (135195768).
D-Fructose 1,6-bisphosphate => D-Fructose 6-phosphate. D-Fructose 1,6-bisphosphate + H2O <=> D-Fructose 6-phosphate + Orthophosphate (R00762, EC 3.1.3.11). Catalysed by fructose-1,6-bisphosphatase I: 135201848, 135222555.
alpha-D-Glucose 6-phosphate <=> beta-D-Fructose 6-phosphate (R02740, EC 5.3.1.9). Catalysed by glucose-6-phosphate isomerase: Pgi.
D-Glycerate => 2-Phospho-D-glycerate. D-Glycerate + ATP <=> 2-Phospho-D-glycerate + ADP (R08572, EC 2.7.1.165). Catalysed by glycerate 2-kinase: 135221626, 135221628.
D-Glucono-1,5-lactone => D-Gluconic acid. D-Glucono-1,5-lactone + H2O <=> D-Gluconic acid (R01519, EC 3.1.1.17). Catalysed by gluconolactonase: 135216794, 135218675.
D-Ribose <=> D-Ribose 5-phosphate. ATP + D-Ribose <=> ADP + D-Ribose 5-phosphate (R01051, EC 2.7.1.15). Catalysed by ribokinase: 135216237, 135216933.
alpha-D-Ribose 1-phosphate <=> D-Ribose 5-phosphate (R01057, EC 5.4.2.2, 5.4.2.7). Catalysed by phosphoglucomutase: Pgm1 (135205313); phosphoglucomutase / phosphopentomutase: 135215636, 135215638.
Sedoheptulose => Sedoheptulose 7-phosphate. ATP + Sedoheptulose <=> ADP + Sedoheptulose 7-phosphate (R01844, EC 2.7.1.14). Catalysed by sedoheptulokinase: 135196144.
2-Deoxy-D-ribose 1-phosphate <=> 2-Deoxy-D-ribose 5-phosphate (R02749, EC 5.4.2.7). Catalysed by phosphoglucomutase / phosphopentomutase: 135215636, 135215638.
2-Deoxy-D-ribose 5-phosphate <=> D-Glyceraldehyde 3-phosphate. 2-Deoxy-D-ribose 5-phosphate <=> D-Glyceraldehyde 3-phosphate + Acetaldehyde (R01066, EC 4.1.2.4). Catalysed by deoxyribose-phosphate aldolase: Dera (135226580).
Deoxyribose <=> 2-Deoxy-D-ribose 5-phosphate. 2-Deoxy-D-ribose 5-phosphate + ADP <=> Deoxyribose + ATP (R02750, EC 2.7.1.15). Catalysed by ribokinase: 135216237, 135216933.

This pathway is Pentose phosphate pathway - Macrobrachium nipponense (oriental river prawn).
KEGG pathway mnz00030
Class: Metabolism > Carbohydrate metabolism

## Modules complete in this genome
Pentose phosphate pathway (Pentose phosphate cycle) (M00004)
PRPP biosynthesis, ribose-5P => PRPP (M00005)
Pentose phosphate pathway, oxidative phase, glucose-6P => ribulose-5P (M00006)
Pentose phosphate pathway, non-oxidative phase, fructose-6P => ribose-5P (M00007)
